NAD(+) biosynthesis in Edaphochlamys debaryana

Class: Cofactor biosynthesis. Proteins placed by automatic annotation (unreviewed entries).

Sub-pathway: NAD(+) from deamido-NAD(+) (L-Gln route)
Step 1 of 1: NAD(+) synthase (glutamine-hydrolyzing) (EC 6.3.5.1). Genes: HYH03_011123 (A0A835XUR6)
  deamido-NAD(+) + L-glutamine + ATP + H2O = L-glutamate + AMP + diphosphate + NAD(+) + H(+) [RHEA:24384]

Sub-pathway: iminoaspartate from L-aspartate (oxidase route)
Step 1 of 1: L-aspartate oxidase (EC 1.4.3.16). Genes: HYH03_003054 (A0A835YC70)
  L-aspartate + O2 = iminosuccinate + H2O2 [RHEA:25876]

Sub-pathway: nicotinamide D-ribonucleotide from 5-phospho-alpha-D-ribose 1-diphosphate and nicotinamide
Step 1 of 1: nicotinamide phosphoribosyltransferase (EC 2.4.2.12). Genes: HYH03_011873 (A0A835XTW2)
  beta-nicotinamide D-ribonucleotide + diphosphate = 5-phospho-alpha-D-ribose 1-diphosphate + nicotinamide + H(+) [RHEA:16149]

Not placed at a step:
Other members. Genes: HYH03_018068 (A0A836BPS5), HYH03_015124 (A0A836BRG3), HYH03_004464 (A0A836C3E3)
